Lelliottia_amnigena_S16_bc16__testmultiplegenomes_RAST_fbamodel_SEED_model (TheMEMOLab/SalmonMicrobialGenomeAtlas_SMGA): Streptomycin biosynthesis
Organism: Lelliottia amnigena
6 reactions and 6 genes.
The model file names no subsystems; reactions are grouped by the subsystem or pathway that their identifiers have in BiGG, VMH, KEGG or MetaCyc, so a group may be only a fragment of its pathway.

1. ATP:D-glucose 6-phosphotransferase (rxn00216_c0), EC 2.7.1.1, 2.7.1.2
   ATP + D-Glucose <=> ADP + H+ + D-glucose-6-phosphate  (cytosol_0)
   Genes: Lelliottia_amnigena_S16_bc16__testmultiplegenomes.RAST.CDS.3835

2. dTTP:alpha-D-glucose-1-phosphate thymidylyltransferase (rxn01675_c0), EC 2.7.7.24
   Glucose-1-phosphate + TTP => PPi + dTDPglucose  (cytosol_0)
   Genes: Lelliottia_amnigena_S16_bc16__testmultiplegenomes.RAST.CDS.4166

3. dTDPglucose 4,6-hydro-lyase (rxn01997_c0), EC 4.2.1.46
   dTDPglucose => H2O + dTDP-4-oxo-6-deoxy-D-glucose  (cytosol_0)
   Genes: Lelliottia_amnigena_S16_bc16__testmultiplegenomes.RAST.CDS.4164

4. dTDP-4-dehydro-6-deoxy-D-glucose 3,5-epimerase (rxn02000_c0), EC 5.1.3.13
   dTDP-4-oxo-6-deoxy-D-glucose <=> dTDP-4-oxo-L-rhamnose  (cytosol_0)
   Genes: Lelliottia_amnigena_S16_bc16__testmultiplegenomes.RAST.CDS.4167

5. dTDP-6-deoxy-L-mannose:NADP+ 4-oxidoreductase (rxn02003_c0), EC 1.1.1.133
   NADP + dTDP-rhamnose <=> NADPH + H+ + dTDP-4-oxo-L-rhamnose  (cytosol_0)
   Genes: Lelliottia_amnigena_S16_bc16__testmultiplegenomes.RAST.CDS.4165

6. 1D myo Inositol 3 phosphate phosphohydrolase (rxn00883_c0), EC 3.1.3.25
   H2O + Inositol 3-phosphate => Phosphate + L-Inositol  (cytosol_0)
   Genes: Lelliottia_amnigena_S16_bc16__testmultiplegenomes.RAST.CDS.3717

Genes: Lelliottia_amnigena_S16_bc16__testmultiplegenomes.RAST.CDS.3835, Lelliottia_amnigena_S16_bc16__testmultiplegenomes.RAST.CDS.4167, Lelliottia_amnigena_S16_bc16__testmultiplegenomes.RAST.CDS.4164, Lelliottia_amnigena_S16_bc16__testmultiplegenomes.RAST.CDS.4166, Lelliottia_amnigena_S16_bc16__testmultiplegenomes.RAST.CDS.3717, Lelliottia_amnigena_S16_bc16__testmultiplegenomes.RAST.CDS.4165